Pathway: Novobiocin biosynthesis - Fusobacterium watanabei
KEGG pathway fwt00401
Organism: Fusobacterium watanabei (Prokaryotes > Bacteria > Fusobacteriota > Fusobacterium)
Derived from the reference map by orthology, which does not show that the pathway is active here.
Only part of this genome's gene assignments is listed here.
Class: Metabolism > Biosynthesis of other secondary metabolites

Reactions:
- L-Tyrosine <=> 3-(4-Hydroxyphenyl)pyruvate. L-Tyrosine + 2-Oxoglutarate <=> 3-(4-Hydroxyphenyl)pyruvate + L-Glutamate (R00734, EC 2.6.1.1). Catalysed by aspartate aminotransferase: aspB (CCUG74246_05890).
